Carbohydrate-active enzymes of one genome, by CAZy family (locus or protein name [GenBank protein]).
Glycoside Hydrolases (GH) in 59 proteins; GlycosylTransferases (GT) in 77 proteins; Carbohydrate Esterases (CE) in 13 proteins; Auxiliary Activitys (AA) in 1 proteins; Carbohydrate-Binding Modules (CBM) in 7 proteins

GH1 (4): ACQPW7_38665 [XVU74218.1]; ACQPW7_08215 [XVU76613.1]; ACQPW7_43885 [XVU75169.1]; ACQPW7_21650 [XVU79120.1]
GH3 (2): ACQPW7_43090 [XVU75026.1]; ACQPW7_02635 [XVU75599.1]
GH4 (1): ACQPW7_16025 [XVU78057.1]
GH5 (1): ACQPW7_26890 [XVU72037.1]
GH13 (4): ACQPW7_07360 [XVU76453.1]; ACQPW7_14400 [XVU77761.1]; ACQPW7_13315 (TreY) [XVU77560.1]; ACQPW7_09760 [XVU76901.1]
GH15 (2): ACQPW7_10710 [XVU77080.1]; ACQPW7_03450 (OtsB) [XVU75744.1]
GH18 (1): ACQPW7_20875 [XVU78966.1]
GH18+CBM16 (1): ACQPW7_31645 [XVU72930.1]
GH19 (1): ACQPW7_41585 [XVU74750.1]
GH20 (3): ACQPW7_39885 [XVU74442.1]; ACQPW7_26990 [XVU72055.1]; ACQPW7_08355 [XVU76639.1]
GH23 (3): ACQPW7_08350 [XVU76638.1]; ACQPW7_30195 [XVU72664.1]; ACQPW7_00710 [XVU71221.1]
GH25 (2): ACQPW7_43500 [XVU75098.1]; ACQPW7_10980 [XVU77129.1]
GH31 (1): ACQPW7_31640 [XVU72929.1]
GH38 (1): ACQPW7_08575 [XVU76683.1]
GH43 (1): ACQPW7_08205 [XVU76611.1]
GH55 (1): ACQPW7_16595 (fragment) [XVU78165.1]
GH57 (1): ACQPW7_33950 [XVU73344.1]
GH63 (1): ACQPW7_43495 (GgH) [XVU75097.1]
GH65 (1): ACQPW7_23195 [XVU71344.1]
GH65+CBM32 (1): ACQPW7_34490 [XVU73445.1]
GH73 (1): ACQPW7_23070 [XVU71319.1]
GH76 (2): ACQPW7_42545 [XVU79682.1]; ACQPW7_23650 [XVU71428.1]
GH92 (1): ACQPW7_27030 [XVU72063.1]
GH172 (1): ACQPW7_19050 [XVU78630.1]
GH183 (3): ACQPW7_44415 [XVU75267.1]; ACQPW7_42990 [XVU75008.1]; ACQPW7_30765 [XVU72772.1]
GH184 (1): ACQPW7_26365 [XVU71938.1]
GHnc (15): ACQPW7_37665 [XVU74032.1]; ACQPW7_30785 [XVU72775.1]; ACQPW7_39805 [XVU74427.1]; ACQPW7_37950 [XVU74086.1]; ACQPW7_36560 [XVU73834.1]; ACQPW7_08920 [XVU76742.1]; ACQPW7_25640 [XVU71802.1]; ACQPW7_08270 (fragment) [XVU76624.1]; ACQPW7_38915 [XVU79638.1]; ACQPW7_37660 [XVU74031.1]; ACQPW7_16355 [XVU78121.1]; ACQPW7_40530 [XVU74564.1]; ACQPW7_18030 [XVU78439.1]; ACQPW7_39150 [XVU79644.1]; ACQPW7_04595 [XVU75947.1]
GT1 (12): ACQPW7_16765 [XVU78199.1]; ACQPW7_34135 [XVU73379.1]; ACQPW7_21730 [XVU79135.1]; ACQPW7_16635 [XVU78173.1]; ACQPW7_16670 [XVU78180.1]; ACQPW7_31855 [XVU72967.1]; ACQPW7_41570 [XVU74748.1]; ACQPW7_08475 [XVU76663.1]; ACQPW7_24790 [XVU71639.1]; ACQPW7_16975 [XVU78241.1]; ACQPW7_23875 [XVU79495.1]; ACQPW7_16770 [XVU78200.1]
GT2 (19): ACQPW7_13235 [XVU77544.1]; ACQPW7_19420 [XVU78691.1]; ACQPW7_01565 [XVU75417.1]; ACQPW7_15180 [XVU77903.1]; ACQPW7_26195 [XVU71906.1]; ACQPW7_16560 [XVU78159.1]; ACQPW7_42255 [XVU74871.1]; ACQPW7_01770 [XVU79719.1]; ACQPW7_33365 [XVU73237.1]; ACQPW7_12935 [XVU77486.1]; ACQPW7_04450 (fragment) [XVU79321.1]; ACQPW7_37200 [XVU73942.1]; ACQPW7_16345 [XVU78119.1]; ACQPW7_33260 [XVU73217.1]; ACQPW7_15640 [XVU79437.1]; ACQPW7_40380 (MftF) [XVU74536.1]; ACQPW7_01790 (Glft1) [XVU75456.1]; ACQPW7_42495 [XVU74915.1]; ACQPW7_01760 [XVU75451.1]
GT4 (19): ACQPW7_39210 [XVU74315.1]; ACQPW7_13245 [XVU77546.1]; ACQPW7_16610 [XVU78168.1]; ACQPW7_28575 [XVU72357.1]; ACQPW7_30570 [XVU72734.1]; ACQPW7_19390 [XVU78687.1]; ACQPW7_37695 (GlgA) [XVU79628.1]; ACQPW7_43150 [XVU75035.1]; ACQPW7_19340 [XVU78677.1]; ACQPW7_16570 [XVU78160.1]; ACQPW7_10435 [XVU77030.1]; ACQPW7_12470 [XVU77400.1]; ACQPW7_12740 [XVU77451.1]; ACQPW7_27280 [XVU72112.1]; ACQPW7_17120 [XVU78270.1]; ACQPW7_41255 (MshA) [XVU74687.1]; ACQPW7_40885 [XVU74621.1]; ACQPW7_19395 [XVU78688.1]; ACQPW7_16565 [XVU79442.1]
GT9 (2): ACQPW7_27780 [XVU72206.1]; ACQPW7_27290 [XVU72114.1]
GT20 (1): ACQPW7_03980 [XVU79314.1]
GT25 (1): ACQPW7_14735 [XVU77821.1]
GT28 (1): ACQPW7_13015 (MurG) [XVU77502.1]
GT35 (1): ACQPW7_07380 (GlgP) [XVU76457.1]
GT39 (2): ACQPW7_21950 [XVU79473.1]; ACQPW7_39185 [XVU74310.1]
GT51 (2): ACQPW7_02750 [XVU75620.1]; ACQPW7_43690 [XVU79694.1]
GT53 (3): ACQPW7_13115 [XVU77521.1]; ACQPW7_01660 [XVU75433.1]; ACQPW7_01650 [XVU75431.1]
GT81 (1): ACQPW7_37800 [XVU74057.1]
GT85 (1): ACQPW7_01670 [XVU79717.1]
GT87 (7): ACQPW7_37935 [XVU74083.1]; ACQPW7_27100 [XVU72077.1]; ACQPW7_38725 [XVU74229.1]; ACQPW7_17035 [XVU78253.1]; ACQPW7_21565 (fragment) [XVU79104.1]; ACQPW7_04155 [XVU75872.1]; ACQPW7_15720 [XVU77998.1]
GT89 (1): ACQPW7_01580 (ZomB) [XVU75419.1]
GT119 (2): ACQPW7_13010 (FtsW) [XVU77501.1]; ACQPW7_01020 [XVU75316.1]
GTnc (2): ACQPW7_17110 [XVU78268.1]; ACQPW7_17115 [XVU78269.1]
CE1 (7): ACQPW7_01590 [XVU75421.1]; ACQPW7_01595 [XVU75422.1]; ACQPW7_17600 [XVU78358.1]; ACQPW7_01600 [XVU75423.1]; ACQPW7_01585 [XVU75420.1]; ACQPW7_25370 [XVU71749.1]; ACQPW7_01605 [XVU79715.1]
CE4 (2): ACQPW7_41460 (PuuE) [XVU74727.1]; ACQPW7_41800 [XVU74790.1]
CE5 (1): ACQPW7_19310 [XVU78671.1]
CE9 (1): ACQPW7_41660 [XVU74765.1]
CE14 (2): ACQPW7_37910 (MshB) [XVU74079.1]; ACQPW7_38505 (McA) (fragment) [XVU79636.1]
AA10 (1): ACQPW7_16015 [XVU78055.1]
CBM48+GH13 (2): ACQPW7_07355 (GlgB) [XVU79351.1]; ACQPW7_13320 (GlgX) [XVU77561.1]
CBM50 (1): ACQPW7_39875 [XVU74440.1]
CBM63 (1): ACQPW7_19285 [XVU78667.1]
CBMnc (1): ACQPW7_17275 [XVU78298.1]

This is Nocardia brasiliensis CA-132260.